MapMan bin: Carbohydrate metabolism > fermentation > acetic acid biosynthesis > pyruvate decarboxylase (PDC)
Species: Lactuca sativa
Database: MapMan bin assignment (PLAZA 5.0)
Identifier: 3.11.1.1
Parent bin: Carbohydrate metabolism > fermentation > acetic acid biosynthesis

Genes assigned to this bin (8):
Lsat_1_v5_gn_2_52200, Lsat_1_v5_gn_9_34941, Lsat_1_v5_gn_2_52280, Lsat_1_v5_gn_4_50141, Lsat_1_v5_gn_4_50121, Lsat_1_v5_gn_2_52260, Lsat_1_v5_gn_9_19100, Lsat_1_v5_gn_2_52320
